Peptidyl-diphthamide biosynthesis in Fusarium anthophilum

Class: Protein modification. Proteins placed by automatic annotation (unreviewed entries).

Member: 2-(3-amino-3-carboxypropyl)histidine synthase (EC 2.5.1.108). Genes: FANTH_9141 (A0A8H5DZC2)
  L-histidyl-[translation elongation factor 2] + S-adenosyl-L-methionine = 2-[(3S)-amino-3-carboxypropyl]-L-histidyl-[translation elongation factor 2] + S-methyl-5'-thioadenosine + H(+) [RHEA:36783]
Member: diphthine methyl ester synthase (EC 2.1.1.314). Genes: FANTH_7375 (A0A8H5E340)
  2-[(3S)-amino-3-carboxypropyl]-L-histidyl-[translation elongation factor 2] + 4 S-adenosyl-L-methionine = diphthine methyl ester-[translation elongation factor 2] + 4 S-adenosyl-L-homocysteine + 3 H(+) [RHEA:42652]
Member. Genes: FANTH_6231 (A0A8H4ZLQ6)
  2 [3Fe-4S](0)-[protein] + 2 Fe(2+)-[Dph3] + NADH = 2 [4Fe-4S](1+)-[protein] + 2 [Dph3] + NAD(+) + H(+) [RHEA:71239]
  [3Fe-4S](1+)-[protein] + Fe(2+)-[Dph3] = [3Fe-4S](0)-[protein] + Fe(3+)-[Dph3] [RHEA:71235]
Other members. Genes: FANTH_10088 (A0A8H4Z3D1), FANTH_8635 (A0A8H4Z9S1)
